MapMan bin: Photosynthesis > photorespiration > hydroxypyruvate reductase activities
Species: Capsicum annuum
Database: MapMan bin assignment (PLAZA 5.0)
Identifier: 1.3.6
Parent bin: Photosynthesis > photorespiration
Child terms with annotated genes: Photosynthesis > photorespiration > hydroxypyruvate reductase activities > peroxisomal hydroxypyruvate reductase (HPR1) (2); Photosynthesis > photorespiration > hydroxypyruvate reductase activities > non-peroxisomal hydroxypyruvate reductase (HPR) (10)

Photosynthesis > photorespiration > hydroxypyruvate reductase activities > peroxisomal hydroxypyruvate reductase (HPR1) (2):
CAN.G588.84, CAN.G1040.7

Photosynthesis > photorespiration > hydroxypyruvate reductase activities > non-peroxisomal hydroxypyruvate reductase (HPR) (10):
CAN.G1561.8, CAN.G438.22, CAN.G438.23, CAN.G1561.10, CAN.G1561.9, CAN.G438.20, CAN.G1561.7, CAN.G810.5, CAN.G981.64, CAN.G144.9
